Organism: Cohnella cholangitidis. Proteins placed by automatic annotation (unreviewed entries).

Member: glucosamine-1-phosphate N-acetyltransferase (EC 2.3.1.157); UDP-N-acetylglucosamine diphosphorylase (EC 2.7.7.23). Genes: glmU (FPL14_14250, A0A7G5C732)
  alpha-D-glucosamine 1-phosphate + acetyl-CoA = N-acetyl-alpha-D-glucosamine 1-phosphate + CoA + H(+) [RHEA:13725]
  N-acetyl-alpha-D-glucosamine 1-phosphate + UTP + H(+) = UDP-N-acetyl-alpha-D-glucosamine + diphosphate [RHEA:13509]

Pathway: LPS lipid A biosynthesis (bacterial outer membrane biogenesis) in Cohnella cholangitidis.
